MapMan bin: Protein translocation > endoplasmic reticulum > GET post-translational insertion system > component GET3
Species: Schrenkiella parvula
Database: MapMan bin assignment (PLAZA 5.0)
Identifier: 23.3.2.1
Parent bin: Protein translocation > endoplasmic reticulum > GET post-translational insertion system

Genes assigned to this bin (1):
- Sp1g00390
